Amino acid metabolism > biosynthesis > pyruvate family > alanine > alanine aminotransferase
Brassica rapa, MapMan bin assignment (PLAZA 5.0)

Identifier: 4.1.3.1.1
Parent bin: Amino acid metabolism > biosynthesis > pyruvate family > alanine

Genes assigned to this bin (3):
- BraA06t24478Z
- BraA08t35027Z
- BraA09t41419Z
